Organism: Manihot esculenta
Source: MapMan bin assignment (MapMan store resource 540)

Genes assigned to this bin (1):
- LOC110600558 (DNA-directed RNA polymerase III subunit rpc4)

MapMan bin: RNA biosynthesis > RNA polymerase III-dependent transcription > TFIIIf transcription factor heterodimer > large subunit NRPC14
Identifier: 15.4.6.2
Parent bin: RNA biosynthesis > RNA polymerase III-dependent transcription > TFIIIf transcription factor heterodimer
